AGORA2 Bacteroides uniformis ERR2230143: Pyruvate metabolism
Organism: Bacteroides uniformis ERR2230143
14 reactions and 13 genes.

1. acetate kinase, EC 2.7.2.1
   Acetate + ATP ⇌ Acetyl phosphate + ADP  (cytosol)
   Genes: ERR2230143.contigs.RAST.CDS.4218

2. phosphotransacetylase, EC 2.3.1.8
   Acetyl-CoA + phosphate ⇌ Acetyl phosphate + CoA  (cytosol)
   Genes: ERR2230143.contigs.RAST.CDS.4217

3. alcohol dehydrogenase (glycerol), EC 1.1.1.1
   D-Glyceraldehyde + H+ + NADH ⇌ Glycerol + NAD+  (cytosol)
   Genes: ERR2230143.contigs.RAST.CDS.1026

4. alcohol dehydrogenase (butanol), EC 1.1.1.-
   butanol + NAD+ ⇌ Butanal + H+ + NADH  (cytosol)
   Genes: ERR2230143.contigs.RAST.CDS.2522 and unknown gene

5. Malic Enzyme (NADP), EC 1.1.1.40
   L-malate + NADP+ → CO2 + NADPH + Pyruvate  (cytosol)
   Genes: ERR2230143.contigs.RAST.CDS.3331

6. D-Lactate Dehydrogenase, EC 1.1.1.28
   D-lactate + NAD+ ⇌ H+ + NADH + Pyruvate  (cytosol)
   Genes: ERR2230143.contigs.RAST.CDS.2672

7. pyruvate formate lyase, EC 2.3.1.54
   CoA + Pyruvate → Acetyl-CoA + Formate  (cytosol)
   Genes: ERR2230143.contigs.RAST.CDS.2648 or ERR2230143.contigs.RAST.CDS.2647

8. Acetyl-CoA:carbon-dioxide ligase (ADP-forming), EC 6.4.1.2
   Acetyl-CoA + Carboxybiotin-carboxyl-carrier protein → Holocarboxylase (biotin covalent bound to Lys residue of apoC) + Malonyl-CoA  (cytosol)
   Genes: ERR2230143.contigs.RAST.CDS.1073 and ERR2230143.contigs.RAST.CDS.1073

9. Pyruvate-flavodoxin oxidoreductase (EC 1.2.7.-), EC 1.2.7.1
   Acetyl-CoA + CO2 + Reduced ferredoxin ⇌ CoA + Oxidized ferredoxin + H+ + Pyruvate  (cytosol)
   Genes: ERR2230143.contigs.RAST.CDS.2080

10. Methylglyoxal Synthase, EC 4.2.3.3
   Dihydroxyacetone phosphate → methylglyoxal + phosphate  (cytosol)
   Genes: ERR2230143.contigs.RAST.CDS.1434

11. Lactoylglutathione Lyase, EC 4.4.1.5
   Reduced glutathione + methylglyoxal → (R)-S-lactoylglutathionate(1-)  (cytosol)
   Genes: ERR2230143.contigs.RAST.CDS.2668

12. Hydroxyacylglutathione Hydrolase, EC 3.1.2.6
   H2O + (R)-S-lactoylglutathionate(1-) → Reduced glutathione + H+ + D-lactate  (cytosol)
   Genes: ERR2230143.contigs.RAST.CDS.733

13. D-Lactate dehydrogenase irreversible, EC 1.1.2.4, 1.1.2.5
   2 Ferricytochrome c + D-lactate → 2 Ferrocytochrome C + 2 H+ + Pyruvate  (cytosol)
   Genes: ERR2230143.contigs.RAST.CDS.2672

14. D-lactate dehydrogenase, EC 1.1.2.4
   D-lactate + Ubiquinone-8 → Pyruvate + Ubiquinol-8  (cytosol)
   Genes: ERR2230143.contigs.RAST.CDS.2672

Genes: ERR2230143.contigs.RAST.CDS.1073, ERR2230143.contigs.RAST.CDS.4218, ERR2230143.contigs.RAST.CDS.1026, ERR2230143.contigs.RAST.CDS.2522, ERR2230143.contigs.RAST.CDS.2672, ERR2230143.contigs.RAST.CDS.733, ERR2230143.contigs.RAST.CDS.2668, ERR2230143.contigs.RAST.CDS.3331, ERR2230143.contigs.RAST.CDS.1434, ERR2230143.contigs.RAST.CDS.2648, ERR2230143.contigs.RAST.CDS.2647, ERR2230143.contigs.RAST.CDS.2080, ERR2230143.contigs.RAST.CDS.4217